# Peroxisome - Isoptericola dokdonensis
KEGG pathway ido04146
Organism: Isoptericola dokdonensis (Prokaryotes > Bacteria > Actinomycetota > Isoptericola)
Derived from the reference map by orthology, which does not show that the pathway is active here.
Class: Cellular Processes > Transport and catabolism

Peroxisomes are essential organelles that play a key role in redox signalling and lipid homeostasis. They contribute to many crucial metabolic processes such as fatty acid oxidation, biosynthesis of ether lipids and free radical detoxification. The biogenesis of peroxisomes starts with the early peroxins PEX3, PEX16 and PEX19 and proceeds via several steps. The import of membrane proteins into peroxisomes needs PEX19 for recognition, targeting and insertion via docking at PEX3. Matrix proteins in the cytosol are recognized by peroxisomal targeting signals (PTS) and transported to the docking complex at the peroxisomal membrane. Peroxisomes' deficiencies lead to severe and often fatal inherited peroxisomal disorders (PD). PDs are usually classified in two groups. The first group is disorders of peroxisome biogenesis which include Zellweger syndrome, and the second group is single peroxisomal enzyme deficiencies.

Genes
- fadE (I598_2042): putative acyl-CoA dehydrogenase [K00232; EC 1.3.3.6]
- I598_0388: Long-chain-fatty-acid--CoA ligase FadD15 [K01897; EC 6.2.1.3]
- yhfT (I598_1194): putative acyl--CoA ligase YhfT [K01897; EC 6.2.1.3]
- nudC_1 (I598_1427): NADH pyrophosphatase [K03426; EC 3.6.1.22]
- galK_1 (I598_0509): Galactokinase [K00869; EC 2.7.1.36]
- icd (I598_2031): Isocitrate dehydrogenase [NADP] [K00031; EC 1.1.1.42]
- katA (I598_2348): Catalase [K03781; EC 1.11.1.6]
- sodA (I598_0379): Superoxide dismutase [Mn] [K04564; EC 1.15.1.1]
